EMBL GEMs Pelagibacterium halotolerans B2: Inorganic Ion Transport and Metabolism
Organism: Pelagibacterium halotolerans B2
36 reactions and 23 genes.
The model file names no subsystems; reactions are grouped by the subsystem or pathway that their identifiers have in BiGG, VMH, KEGG or MetaCyc, so a group may be only a fragment of its pathway.

- Arsenate + 2 Reduced glutathione -> Arsenite + Oxidized glutathione + H2O in the cytosol. Arsenate reductase (EC 1.20.4.1), no gene assigned.
- Calcium [cytosol] + Sodium [periplasm] <-> Sodium [cytosol] + Calcium [periplasm]. Calcium / sodium antiporter (1:1), encoded by WP_014131103.1.
- H+ [cytosol] + 2 Chloride [periplasm] -> 2 Chloride [cytosol] + H+ [periplasm]. Chloride transport out via proton antiport (2:1) (periplasm), encoded by WP_014131125.1.
- ATP [cytosol] + Co2+ [cytosol] + H2O [cytosol] -> ADP [cytosol] + H+ [cytosol] + Phosphate [cytosol] + Co2+ [periplasm]. Cobalt (Co+2) ABC transporter (periplasm), encoded by WP_041528779.1.
- Co2+ [cytosol] + H+ [periplasm] -> H+ [cytosol] + Co2+ [periplasm]. Cobalt (Co+2) transport out via proton antiport (periplasm), encoded by WP_014132644.1 or WP_014132878.1.
- Reduced FMN + Methanesulfonate + O2 -> Formaldehyde + FMN + H+ + H2O + Sulfite in the cytosol. FMNH2-dependent monooxygenase (methanesulfonate) (EC 1.14.14.5), no gene assigned.
- ATP [cytosol] + H2O [cytosol] + Fe3+ [periplasm] -> ADP [cytosol] + Fe3+ [cytosol] + H+ [cytosol] + Phosphate [cytosol]. Iron (III) transport via ABC system (periplasm to cytoplasm) (EC 3.6.3.30), encoded by WP_014129632.1 and WP_014129633.1 and WP_014129634.1.
- ATP [cytosol] + H2O [cytosol] + Fe-enterobactin [periplasm] -> ADP [cytosol] + Fe-enterobactin [cytosol] + H+ [cytosol] + Phosphate [cytosol]. Fe-enterobactin transport via ABC system (periplasm) (EC 3.6.3.34), encoded by WP_014130347.1 and WP_014130348.1 and WP_014131629.1 and WP_041528608.1.
- 2 Fe-enterobactin + Reduced riboflavin -> 2 Enterochelin + 2 Fe2+ + 2 H+ + Riboflavin in the cytosol. Fe-enterobactin reduction (Fe(III)-unloading), no gene assigned.
- Fe2+ [cytosol] + H+ [periplasm] -> H+ [cytosol] + Fe2+ [periplasm]. Iron (Fe+2) transport out via proton antiport (periplasm), encoded by WP_014132644.1.
- ATP [cytosol] + H2O [cytosol] + Fe2+ [periplasm] -> ADP [cytosol] + Fe2+ [cytosol] + H+ [cytosol] + Phosphate [cytosol]. Iron (II) transport via ABC system (periplasm), encoded by WP_014129578.1 or WP_014132299.1.
- Enterochelin [periplasm] + H+ [periplasm] -> H+ [cytosol] + Enterochelin [extracellular space]. Enterochelin transport (secretion periplasm), encoded by WP_014130659.1.
- ATP [cytosol] + H2O [cytosol] + Hg2+ [cytosol] -> ADP [cytosol] + H+ [cytosol] + Phosphate [cytosol] + Hg2+ [periplasm]. Mercury (Hg+2) ABC transporter (periplasm), encoded by WP_041528779.1.
- Hg2+ [cytosol] + H+ [periplasm] -> H+ [cytosol] + Hg2+ [periplasm]. Mercury (Hg+2) transport out via proton antiport (periplasm), encoded by WP_014132644.1.
- ATP [cytosol] + H2O [cytosol] + Magnesium [periplasm] -> ADP [cytosol] + H+ [cytosol] + Magnesium [cytosol] + Phosphate [cytosol]. Magnesium (Mg+2) ABC transporter (ubtake, periplasm) (EC 3.6.3.2), encoded by WP_014129601.1.
- Mn2+ [cytosol] + H+ [periplasm] -> H+ [cytosol] + Mn2+ [periplasm]. Manganese (Mn+2) transport out via proton antiport (periplasm), encoded by WP_014132644.1 or WP_014132878.1.
- ATP [cytosol] + H2O [cytosol] + Molybdate [periplasm] -> ADP [cytosol] + H+ [cytosol] + Molybdate [cytosol] + Phosphate [cytosol]. Molybdate transport via ABC system (periplasm) (EC 3.6.3.29), no gene assigned.
- Sodium [cytosol] + H+ [periplasm] -> H+ [cytosol] + Sodium [periplasm]. Sodium transport out via proton antiport (cytoplasm to periplasm), encoded by WP_041529453.1.
- Ammonium [periplasm] <-> Ammonium [cytosol]. Ammonia reversible transport (periplasm), spontaneous (no gene).
- ATP [cytosol] + H2O [cytosol] + Salmochelin-S4-Fe-III [periplasm] -> ADP [cytosol] + H+ [cytosol] + Phosphate [cytosol] + Salmochelin-S4-Fe-III [cytosol]. Salmochelin S4 Fe III transport via ABC system periplasm, encoded by WP_014130347.1 and WP_014130348.1 and WP_014131629.1 and WP_041528608.1.
- Reduced riboflavin + 2 Salmochelin-S4-Fe-III -> 2 Fe2+ + 2 H+ + Riboflavin + 2 Salmochelin-S4 in the cytosol. Salmochelin S4 Fe III reduction Fe III unloading, no gene assigned.
- H+ [periplasm] + Salmochelin-S4 [periplasm] -> H+ [cytosol] + Salmochelin-S4 [extracellular space]. Salmochelin S4 transport secretion periplasm, no gene assigned.
- H+ [periplasm] + Sulfate [periplasm] -> H+ [cytosol] + Sulfate [cytosol]. Sulfate transport in via proton symport (periplasm to cytoplasm), no gene assigned.
- ATP [cytosol] + Cadmium [cytosol] + H2O [cytosol] -> ADP [cytosol] + H+ [cytosol] + Phosphate [cytosol] + Cadmium [periplasm]. Cadmium (Cd+2) ABC transporter (periplasm) (EC 3.6.3.46), encoded by WP_041528779.1.
- Cadmium [periplasm] -> Cadmium [cytosol]. Cadmium (+2) transport in via permease (no H+), no gene assigned.
- Cadmium [cytosol] + H+ [periplasm] -> H+ [cytosol] + Cadmium [periplasm]. Cadmium (Cd+2) transport out via proton antiport (periplasm), encoded by WP_014132644.1 or WP_014132878.1.
- ATP [cytosol] + Cu2+ [cytosol] + H2O [cytosol] -> ADP [cytosol] + H+ [cytosol] + Phosphate [cytosol] + Cu2+ [periplasm]. Copper (Cu+2) ABC transporter (periplasm) (EC 3.6.3.4), encoded by WP_041528779.1.
- Cu2+ [periplasm] -> Cu2+ [cytosol]. Copper transport in via permease (no H+), no gene assigned.
- H+ [periplasm] + Potassium [periplasm] -> H+ [cytosol] + Potassium [cytosol]. Potassium transport in via proton symport (periplasm), encoded by WP_014130569.1 or (WP_014129520.1 and WP_014130569.1).
- Potassium [cytosol] + H+ [periplasm] -> H+ [cytosol] + Potassium [periplasm]. Potassium transport out via proton antiport (periplasm), encoded by WP_014129491.1.
- ATP [cytosol] + H2O [cytosol] + Nickel [cytosol] -> ADP [cytosol] + H+ [cytosol] + Phosphate [cytosol] + Nickel [periplasm]. Nickle (Ni+2) ABC transporter (periplasm) (EC 3.6.3.24), encoded by WP_041528779.1.
- Nickel [periplasm] -> Nickel [cytosol]. Nickel (+2) transport in via permease (no H+), no gene assigned.
- Nickel [cytosol] + H+ [periplasm] -> H+ [cytosol] + Nickel [periplasm]. Nickle (Ni+2) transport out via proton antiport (periplasm), encoded by WP_014132644.1 or WP_014132878.1.
- ATP [cytosol] + H2O [cytosol] + Zinc [cytosol] -> ADP [cytosol] + H+ [cytosol] + Phosphate [cytosol] + Zinc [periplasm]. Zinc (Zn+2) ABC transporter, efflux (periplasm) (EC 3.6.3.5), encoded by WP_041528779.1.
- ATP [cytosol] + H2O [cytosol] + Zinc [periplasm] -> ADP [cytosol] + H+ [cytosol] + Phosphate [cytosol] + Zinc [cytosol]. Zinc (Zn+2) transport via ABC system (periplasm) (EC 3.6.3.5), encoded by WP_014133050.1 and WP_014133051.1 and WP_014133052.1.
- Zinc [cytosol] + H+ [periplasm] -> H+ [cytosol] + Zinc [periplasm]. Zinc (Zn+2) transport out via proton antiport (periplasm), encoded by WP_014132644.1 or WP_014132878.1.